# Carbohydrate metabolism > starch metabolism > granule initiation

Organism: Punica granatum
Source: MapMan bin assignment (PLAZA 5.0)

Carbohydrate metabolism > starch metabolism > granule initiation > initiation factor (PTST2) (1):
PGR102G2554

Carbohydrate metabolism > starch metabolism > granule initiation > initiation factor (PTST3) (1):
PGR004G2178

Carbohydrate metabolism > starch metabolism > granule initiation > initiation factor (MRC/PII1) (1):
PGR031G1896

Carbohydrate metabolism > starch metabolism > granule initiation > initiation factor (MFP1) (1):
PGR102G3321

Identifier: 3.2.1
Parent bin: Carbohydrate metabolism > starch metabolism
Child terms with annotated genes: Carbohydrate metabolism > starch metabolism > granule initiation > initiation factor (PTST2) (1); Carbohydrate metabolism > starch metabolism > granule initiation > initiation factor (PTST3) (1); Carbohydrate metabolism > starch metabolism > granule initiation > initiation factor (MRC/PII1) (1); Carbohydrate metabolism > starch metabolism > granule initiation > initiation factor (MFP1) (1)
